L-cysteine biosynthesis in Actinomycetospora succinea

Class: Amino-acid biosynthesis. Proteins placed by automatic annotation (unreviewed entries).

Sub-pathway: L-cysteine from L-homocysteine and L-serine
Step 1 of 2: cystathionine beta-synthase (EC 4.2.1.22). Genes: EV188_104123 (A0A4R6V9K7)
  L-homocysteine + L-serine = L,L-cystathionine + H2O [RHEA:10112]
